A KEGG organism pathway
Organism: Metamycoplasma orale (Prokaryotes > Bacteria > Mycoplasmatota > Metamycoplasma)
The steps and any description are KEGG's general ones. This genome's genes are matched to them by orthology.
Only part of this genome's gene assignments is listed here.

## Reactions
  CoA + Apo-[acyl-carrier protein] => Acyl-carrier protein + Adenosine 3',5'-bisphosphate. CoA + Apo-[acyl-carrier protein] <=> Adenosine 3',5'-bisphosphate + Acyl-carrier protein (R01625, EC 2.7.8.7). Catalysed by holo-[acyl-carrier protein] synthase: acpS (NCTC10112_00590).

Name of this pathway: Pantothenate and CoA biosynthesis - Metamycoplasma orale
KEGG pathway mob00770
Class: Metabolism > Metabolism of cofactors and vitamins
